tRNA modification in Sulfurimonas autotrophica DSM 16294

Genome GCF_000147355.1 (Campylobacterota); 36 of 67 orthologous groups present.

- DusA, tRNA-dihydrouridine synthase (COG0042; EC 1.3.1.91): SAUT_RS05385 (WP_013326861.1, 317 aa)
  (1) 5,6-dihydrouridine(20) in tRNA + NADP(+) = uridine(20) in tRNA + NADPH + H(+). (2) 5,6-dihydrouridine(20) in tRNA + NAD(+) = uridine(20) in tRNA + NADH + H(+)
- MiaA, tRNA A37 N6-isopentenylltransferase MiaA (COG0324; EC 2.5.1.75): SAUT_RS01925 (WP_013326187.1, 296 aa)
  adenosine(37) in tRNA + dimethylallyl diphosphate = N(6)-dimethylallyladenosine(37) in tRNA + diphosphate
- MiaB, tRNA A37 methylthiotransferase MiaB (COG0621; EC 2.8.4.3): SAUT_RS02705 (WP_013326345.1, 434 aa), SAUT_RS02745 (WP_013326353.1, 441 aa), SAUT_RS06410 (WP_013327066.1, 424 aa)
  N(6)-dimethylallyladenosine(37) in tRNA + (sulfur carrier)-SH + AH2 + 2 S-adenosyl-L-methionine = 2-methylsulfanyl-N(6)-dimethylallyladenosine(37) in tRNA + (sulfur carrier)-H + 5'-deoxyadenosine + L-methionine + A + S-adenosyl-L-homocysteine + 2 H(+)
- TsaB, tRNA A37 threonylcarbamoyladenosine modification protein TsaB (COG1214): SAUT_RS03550 (WP_013326504.1, 152 aa)
- TsaC, tRNA A37 threonylcarbamoyladenosine synthetase subunit TsaC/SUA5/YrdC (COG0009; EC 2.7.7.87): SAUT_RS07490 (WP_013327281.1, 157 aa)
  L-threonine + hydrogencarbonate + ATP = L-threonylcarbamoyladenylate + diphosphate + H2O
- TsaD, tRNA A37 threonylcarbamoyltransferase TsaD (COG0533; EC 2.3.1.234): SAUT_RS00500 (WP_013325905.1, 325 aa)
  L-threonylcarbamoyladenylate + adenosine(37) in tRNA = N(6)-L-threonylcarbamoyladenosine(37) in tRNA + AMP + H(+)
- TsaE, tRNA A37 threonylcarbamoyladenosine biosynthesis protein TsaE (COG0802): SAUT_RS05515 (WP_013326887.1, 138 aa)
- TcdA, tRNA A37 threonylcarbamoyladenosine dehydratase (COG1179): SAUT_RS03090 (WP_013326418.1, 214 aa)
- TrmB, tRNA G46 N7-methylase TrmB (COG0220; EC 2.1.1.33): SAUT_RS04150 (WP_013326615.1, 390 aa)
  guanosine(46) in tRNA + S-adenosyl-L-methionine = N(7)-methylguanosine(46) in tRNA + S-adenosyl-L-homocysteine
- TrmD, tRNA G37 N-methylase TrmD (COG0336; EC 2.1.1.228): SAUT_RS08915 (WP_013327553.1, 235 aa)
  guanosine(37) in tRNA + S-adenosyl-L-methionine = N(1)-methylguanosine(37) in tRNA + S-adenosyl-L-homocysteine + H(+)
- MnmA, tRNA U34 2-thiouridine synthase MnmA/TrmU, contains the PP-loop ATPase domain (COG0482; EC 2.8.1.13): SAUT_RS03650 (WP_013326524.1, 341 aa)
  S-sulfanyl-L-cysteinyl-[protein] + uridine(34) in tRNA + AH2 + ATP = 2-thiouridine(34) in tRNA + L-cysteinyl-[protein] + A + AMP + diphosphate + H(+)
- MnmC, tRNA U34 5-methylaminomethyl-2-thiouridine-forming methyltransferase MnmC (COG4121; EC 2.1.1.61): SAUT_RS09800 (WP_013327731.1, 259 aa)
  5-aminomethyl-2-thiouridine(34) in tRNA + S-adenosyl-L-methionine = 5-methylaminomethyl-2-thiouridine(34) in tRNA + S-adenosyl-L-homocysteine + H(+)
- MnmE, tRNA U34 5-carboxymethylaminomethyl modifying GTPase MnmE/TrmE (COG0486): SAUT_RS08435 (WP_013327465.1, 445 aa)
- MnmG, tRNA U34 5-carboxymethylaminomethyl modifying enzyme MnmG/GidA (COG0445): SAUT_RS09775 (WP_013327726.1, 637 aa)
- PcnB, tRNA nucleotidyltransferase/poly(A) polymerase (COG0617; EC 2.7.7.72): SAUT_RS00030 (WP_013325811.1, 412 aa)
  a tRNA precursor + 2 CTP + ATP = a tRNA with a 3' CCA end + 3 diphosphate
- QueA, S-adenosylmethionine:tRNA-ribosyltransferase-isomerase (queuine synthetase) (COG0809; EC 2.4.99.17): SAUT_RS08640 (WP_013327504.1, 342 aa)
  7-aminomethyl-7-carbaguanosine(34) in tRNA + S-adenosyl-L-methionine = epoxyqueuosine(34) in tRNA + adenine + L-methionine + 2 H(+)
- QueC, 7-cyano-7-deazaguanine synthase (queuosine biosynthesis) (COG0603; EC 6.3.4.20): SAUT_RS05805 (WP_013326942.1, 227 aa)
  7-carboxy-7-carbaguanine + NH4(+) + 2 ATP = 7-cyano-7-carbaguanine + 2 AMP + 2 diphosphate + 2 H(+)
- QueD, 6-pyruvoyl-tetrahydropterin synthase (COG0720; EC 4.1.2.50): SAUT_RS09730 (WP_013327717.1, 193 aa)
  7,8-dihydroneopterin 3'-triphosphate + H2O = 6-carboxy-5,6,7,8-tetrahydropterin + triphosphate + acetaldehyde + 2 H(+)
- QueE, 7-carboxy-7-deazaguanine synthase NrdG/QueE (COG0602; EC:4.3.99.3): SAUT_RS09735 (WP_013327718.1, 252 aa)
  6-carboxy-5,6,7,8-tetrahydropterin + H(+) = 7-carboxy-7-carbaguanine + NH4(+)
- QueFC, NADPH-dependent 7-cyano-7-deazaguanine reductase QueF, C-terminal domain (COG0780; EC 1.7.1.13): SAUT_RS07050 (WP_013327195.1, 165 aa), SAUT_RS07055 (WP_013327196.1, 119 aa)
  7-aminomethyl-7-carbaguanine + 2 NADP(+) = 7-cyano-7-carbaguanine + 2 NADPH + 3 H(+)
- SelU, tRNA 2-selenouridine synthase SelU, contains rhodanese domain (COG2603; EC 2.5.1.-): SAUT_RS01225 (WP_013326051.1, 366 aa)
- SpoU, tRNA G18 (ribose-2'-O)-methylase SpoU (COG0566; EC 2.1.1.34): SAUT_RS01535 (WP_013326113.1, 250 aa), SAUT_RS09700 (WP_013327711.1, 228 aa), SAUT_RS10545 (WP_013327877.1, 262 aa)
  guanosine(18) in tRNA + S-adenosyl-L-methionine = 2'-O-methylguanosine(18) in tRNA + S-adenosyl-L-homocysteine + H(+)
- RluF, tRNA(Tyr)-35 pseudouridylate synthase RluF (COG1187): SAUT_RS00990 (WP_013326004.1, 267 aa)
- Tgt, Queuine/archaeosine tRNA-ribosyltransferase (COG0343; EC 2.4.2.29): SAUT_RS05120 (WP_013326810.1, 374 aa)
  7-aminomethyl-7-carbaguanine + guanosine(34) in tRNA = 7-aminomethyl-7-carbaguanosine(34) in tRNA + guanine
- TilS, tRNA(Ile)-lysidine synthase TilS/MesJ or tRNA-C32 2-thiocytidine synthase TtcA (COG0037; EC 6.3.4.19;EC 2.8.1.-): SAUT_RS02740 (WP_013326352.1, 330 aa), SAUT_RS04015 (WP_041675376.1, 240 aa)
  cytidine(34) in tRNA(Ile2) + L-lysine + ATP = lysidine(34) in tRNA(Ile2) + AMP + diphosphate + H(+)
- TrmA, tRNA/tmRNA/rRNA uracil-C5-methylase, TrmA/RlmC/RlmD family (COG2265; EC 2.1.1.35;EC 2.1.1.189;EC 2.1.1.190): SAUT_RS06435 (WP_013327071.1, 370 aa)
  uridine(54) in tRNA + S-adenosyl-L-methionine = 5-methyluridine(54) in tRNA + S-adenosyl-L-homocysteine + H(+); uridine(747) in 23S rRNA + S-adenosyl-L-methionine = 5-methyluridine(747) in 23S rRNA + S-adenosyl-L-homocysteine + H(+); uridine(1939) in 23S rRNA + S-adenosyl-L-methionine = 5-methyluridine(1939) in 23S rRNA + S-adenosyl-L-homocysteine + H(+)
- CmoB, tRNA-U34 carboxymethyltransferase CmoB (COG0500; EC 2.5.1.-): SAUT_RS05490 (WP_013326882.1, 313 aa)
- CmoM, tRNA-U34 5-carboxymethoxyuridine methylase CmoM (COG2227; EC:2.1.1.-): SAUT_RS04560 (WP_013326697.1, 199 aa), SAUT_RS05335 (WP_013326851.1, 184 aa), SAUT_RS06760 (WP_013327136.1, 209 aa)
- TapT, tRNA-U47 aminocarboxypropyltransferase TapT (COG1187; EC:2.5.1.25): SAUT_RS00990 (WP_013326004.1, 267 aa)
  a uridine in tRNA + S-adenosyl-L-methionine = a 3-[(3S)-3-amino-3-carboxypropyl]uridine in tRNA + S-methyl-5'-thioadenosine + H(+)
- TrmL, tRNA(Leu) C34 or U34 (ribose-2'-O)-methylase TrmL, contains SPOUT domain (COG0219; EC 2.1.1.207): SAUT_RS06145 (WP_013327010.1, 156 aa)
  (1) cytidine(34) in tRNA + S-adenosyl-L-methionine = 2'-O-methylcytidine(34) in tRNA + S-adenosyl-L-homocysteine + H(+). (2) 5-carboxymethylaminomethyluridine(34) in tRNA(Leu) + S-adenosyl-L-methionine = 5-carboxymethylaminomethyl-2'-O-methyluridine(34) in tRNA(Leu) + S-adenosyl-L-homocysteine + H(+)
- TrmN6, tRNA1(Val) A37 N6-methylase TrmN6 (COG4123; EC 2.1.1.223): SAUT_RS03805 (WP_013326552.1, 231 aa)
  adenosine(37) in tRNA1(Val) + S-adenosyl-L-methionine = N(6)-methyladenosine(37) in tRNA1(Val) + S-adenosyl-L-homocysteine + H(+)
- TrmO, tRNA (Thr-GGU) A37 N6-methylase (COG1720; EC 2.1.1.-): SAUT_RS09570 (WP_013327685.1, 163 aa)
- TruA, tRNA-U38,U39,U40 pseudouridine synthase TruA (COG0101; EC 5.4.99.12): SAUT_RS06525 (WP_013327089.1, 236 aa)
  uridine(38/39/40) in tRNA = pseudouridine(38/39/40) in tRNA
- TruB, tRNA-U55 pseudouridine synthase TruB (COG0130; EC 5.4.99.25): SAUT_RS08985 (WP_013327567.1, 273 aa)
  uridine(55) in tRNA = pseudouridine(55) in tRNA
- TruD, tRNA(Glu) U13 pseudouridine synthase TruD (COG0585; EC 5.4.99.27): SAUT_RS04535 (WP_013326692.1, 340 aa), SAUT_RS06350 (WP_013327054.1, 358 aa)
  uridine(13) in tRNA = pseudouridine(13) in tRNA
- Tyw1, Wyosine [tRNA(Phe)-imidazoG37] synthetase (COG0731; EC 4.1.3.44): SAUT_RS03350 (WP_245534127.1, 300 aa)
  N(1)-methylguanosine(37) in tRNA(Phe) + pyruvate + S-adenosyl-L-methionine = 4-demethylwyosine(37) in tRNA(Phe) + 5'-deoxyadenosine + L-methionine + CO2 + H2O
Not found in this genome: MiaE (COG4445), Bud32 (COG3642), Pcc1 (COG2892), Trm11 (COG1041), QueG (COG1600), CCA1 (COG1746), Cgi121 (COG1617), Gcd14 (COG2519), Pus10 (COG1258), SEN2 (COG1676), TadA (COG0590), Tan1 (COG1818), Thg1 (COG4021), TiaS (COG1571), TmcA (COG1444), TmcAL (COG1323), Trl1 (COG5324), Trm4 (COG0144), Trm5 (COG2520), Trm7 (COG0293), TrmFO (COG1206), TrmJ (COG0565), Dcm (COG0270), TrmK (COG2384), TrmR (COG4122), TrmY (COG1901), Trm1 (COG1867), Trm10 (COG2419), Trm14 (COG0116), Tyw3 (COG1590),  (COG2117)
